A KEGG organism pathway
Organism: Montipora foliosa (Eukaryotes > Animals > other Eumetazoa > Cnidarians)
The steps and any description are KEGG's general ones. This genome's genes are matched to them by orthology.
Only part of this genome's gene assignments is listed here.

Reactions
  Riboflavin => FMN. ATP + Riboflavin <=> ADP + FMN (R00549, EC 2.7.1.26). Catalysed by riboflavin kinase: 138007828.
  FMN => FAD. ATP + FMN <=> Diphosphate + FAD (R00161, EC 2.7.7.2). Catalysed by FAD synthetase: 137983101.
  FMN => Riboflavin. FMN + H2O <=> Riboflavin + Orthophosphate (R00548, EC 3.1.3.2). Catalysed by lysosomal acid phosphatase: 137974942.
  FAD => FMN. FAD + H2O <=> AMP + FMN (R00160, EC 3.6.1.9). Catalysed by ectonucleotide pyrophosphatase/phosphodiesterase family member 1/3: 137973717.
  Prenol => Dimethylallyl phosphate. Prenol + ATP <=> Dimethylallyl phosphate + ADP (R12897, EC 2.7.1.-). Catalysed by hydroxyethylthiazole kinase: 137978874.

This pathway is Riboflavin metabolism - Montipora foliosa.
KEGG pathway mfoo00740
Class: Metabolism > Metabolism of cofactors and vitamins
